Organism: Methylobacterium oryzae CBMB20. Proteins placed by automatic annotation (unreviewed entries).

Member: 4-hydroxybenzoate polyprenyltransferase (EC 2.5.1.39). Genes: ubiA (MOC_5953, A0A089P6P1)
  all-trans-octaprenyl diphosphate + 4-hydroxybenzoate = 4-hydroxy-3-(all-trans-octaprenyl)benzoate + diphosphate [RHEA:27782]
Member: 2-methoxy-6-polyprenyl-1,4-benzoquinol methylase (EC 2.1.1.201); demethylmenaquinone methyltransferase (EC 2.1.1.163). Genes: ubiE (MOC_3035, A0A089NW76)
  a 2-methoxy-6-(all-trans-polyprenyl)benzene-1,4-diol + S-adenosyl-L-methionine = a 5-methoxy-2-methyl-3-(all-trans-polyprenyl)benzene-1,4-diol + S-adenosyl-L-homocysteine + H(+) [RHEA:28286]
  a 2-demethylmenaquinol + S-adenosyl-L-methionine = a menaquinol + S-adenosyl-L-homocysteine + H(+) [RHEA:42640]
Member: 3-demethylubiquinol 3-O-methyltransferase (EC 2.1.1.64); 2-polyprenyl-6-hydroxyphenol methylase (EC 2.1.1.222). Genes: ubiG (MOC_0137, A0A089NKN9)
  a 3-demethylubiquinol + S-adenosyl-L-methionine = a ubiquinol + S-adenosyl-L-homocysteine + H(+) [RHEA:44380]
  a 3-(all-trans-polyprenyl)benzene-1,2-diol + S-adenosyl-L-methionine = a 2-methoxy-6-(all-trans-polyprenyl)phenol + S-adenosyl-L-homocysteine + H(+) [RHEA:31411]
Other members. Genes: MOC_2052 (A0A089NQX7), aarF (MOC_3036, A0A089NS71), MOC_4153 (A0A089P1L7)

Pathway: ubiquinone biosynthesis (cofactor biosynthesis) in Methylobacterium oryzae CBMB20.
